Valine, leucine and isoleucine degradation in Bacteroides stercorirosoris (metagenomic species pangenome msp_1737)
Subsystem of Gut microbiome atlas model msp_1737, a genome-scale metabolic model of Bacteroides stercorirosoris (metagenomic species pangenome msp_1737). It holds 11 reactions.
The model file names no subsystems; reactions are grouped by the subsystem or pathway that their identifiers have in BiGG, VMH, KEGG or MetaCyc, so a group may be only a fragment of its pathway.

reaction | equation | compartment | EC | gene rule | PMID
(R)-2-Methyl-3-oxopropanoyl-CoA CoA-carbonylmutase | L-methylmalonyl-CoA ⇌ Succinyl-CoA | cytosol | 5.4.99.2 | - | -
L-Leucine:2-oxoglutarate aminotransferase | 2-Oxoglutarate + L-Leucine ⇌ L-Glutamate + 4MOP | cytosol | 2.6.1.42, 2.6.1.6, 2.6.1.67 | - | -
L-Valine:2-oxoglutarate aminotransferase | 2-Oxoglutarate + L-Valine ⇌ L-Glutamate + 3-Methyl-2-oxobutanoate | cytosol | 2.6.1.42, 2.6.1.6 | - | -
L-Isoleucine:2-oxoglutarate aminotransferase | 2-Oxoglutarate + L-Isoleucine ⇌ L-Glutamate + 3MOP | cytosol | 2.6.1.42 | - | -
4-methyl-2-oxopentanoate:ferredoxin oxidoreductase (decarboxylating | CoA + 4MOP + 2 Oxidizedferredoxin ⇌ CO2 + H+ + Isovaleryl-CoA + 2 Reducedferredoxin | cytosol | 1.2.7.7 | - | -
Propanoyl-CoA:carbon-dioxide ligase (ADP-forming) | ATP + Propionyl-CoA + H2CO3 → ADP + Phosphate + H+ + D-methylmalonyl-CoA | cytosol | 6.4.1.3 | - | -
(R)-2-Methyl-3-oxopropanoyl-CoA 2-epimerase | L-methylmalonyl-CoA ⇌ D-methylmalonyl-CoA | cytosol | 5.1.99.1 | - | -
(S)-3-Hydroxy-3-methylglutaryl-CoA hydro-lyase | HMG-CoA ⇌ H2O + 3-Methylglutaconyl-CoA | cytosol | 4.2.1.18 | - | -
3-Methylcrotonoyl-CoA:carbon-dioxide ligase (ADP-forming) | ATP + H2CO3 + Dimethylacryloyl-CoA ⇌ ADP + Phosphate + H+ + 3-Methylglutaconyl-CoA | cytosol | 6.4.1.4 | - | -
(S)-Methylmalonate semialdehyde:NAD+ oxidoreductase | H2O + NAD + 3-Oxo-2-methylpropanoate → NADH + 2 H+ + Methylmalonate | cytosol | 1.2.1.3 | - | -
3-Methylbutanoyl-CoA:(acceptor) 2,3-oxidoreductase | FADH2 + Dimethylacryloyl-CoA → FAD + Isovaleryl-CoA | cytosol | 1.3.99.3, 1.3.99.10 | - | -